EMBL GEMs Brachybacterium squillarum M 6 3: genome-scale metabolic model of Brachybacterium squillarum M 6 3
Built automatically with CarveMe from the RefSeq genome (Machado et al. 2018, PMID 30192979).

The model has 1420 reactions, 1005 metabolites and 686 genes. Metabolites by compartment: cytosol 724, extracellular space 145, periplasm 136.
The model file names no subsystems; reactions are grouped by the subsystem or pathway that their identifiers have in BiGG, VMH, KEGG or MetaCyc, so a group may be only a fragment of its pathway.

Subsystems (reactions, genes):
- Exchange and demand reactions: 145, 0
- Transport, Inner Membrane: 104, 40
- Cell Envelope Biosynthesis: 94, 31
- Cofactor and Prosthetic Group Biosynthesis: 93, 81
- Glycerophospholipid metabolism: 85, 14
- Nucleotide Salvage Pathway: 85, 45
- Transport: 81, 70
- Alternate Carbon Metabolism: 80, 66
- Membrane Lipid Metabolism: 46, 11
- Transport, Outer Membrane Porin: 39, 1
- Transport, extracellular: 39, 28
- Inorganic Ion Transport and Metabolism: 31, 13
- Arginine and proline metabolism: 26, 21
- Purine and Pyrimidine Biosynthesis: 22, 23
- Methionine Metabolism: 22, 12
- Glycolysis / Gluconeogenesis: 22, 31
- Reactions with no subsystem: 20, 10
- Tyrosine, Tryptophan, and Phenylalanine Metabolism: 19, 18
- Murein Recycling: 15, 7
- Valine, leucine, and isoleucine metabolism: 15, 11
- Oxidative Phosphorylation: 15, 32
- Folate Metabolism: 15, 13
- Histidine metabolism: 14, 16
- Citric Acid Cycle: 13, 15
- Cysteine Metabolism: 12, 14
- Threonine and Lysine Metabolism: 12, 15
- Glycine and Serine Metabolism: 12, 16
- Pyruvate metabolism: 10, 10
- Pentose phosphate pathway: 10, 10
- Carbohydrates and related molecules: 9, 6
- PHAs Metabolism: 8, 1
- Murein Biosynthesis: 8, 3
- 4 hydroxyphenylacetate catabolism: 7, 3
- Aromatic Compounds Degradation, B Ketoadipate pathway: 7, 3
- Alanine and Aspartate Metabolism: 7, 8
- Vitamins and Cofactor Biosynthesis: 6, 4
- Redox Metabolism: 6, 9
- Lysine metabolism: 6, 3
- Sterol Biosynthesis: 6, 3
- Anaplerotic Reactions: 6, 7
- Transport, Outer Membrane: 5, 1
- Nitrogen metabolism: 5, 4
- Polyprenyl Metabolism: 5, 1
- Amino acids and related molecules: 4, 3
- Sulfur metabolism: 4, 3
- Methylglyoxal Metabolism: 4, 6
- Fatty acid synthesis: 4, 2
- Galactose metabolism: 4, 2
- Glutamate metabolism: 4, 5
- Lipids: 3, 3
- Fatty Acid Degradation: 3, 2
- Nucleotide Metabolism: 3, 3
- TCA cycle: 3, 4
- Amino Acid Metabolism: 3, 4
- Glycerolipid metabolism: 3, 5
- Starch and sucrose metabolism: 3, 4
- Glycine, serine and threonine metabolism: 3, 1
- Pyrimidine metabolism: 3, 2
- Fatty acid activation: 3, 2
- Aromatic Acid Breakdown: 2, 3
- Tyrosine metabolism: 2, 1
- Nucleotides: 2, 3
- Purine metabolism: 2, 2
- Butanoate metabolism: 2, 2
- Putative Transporters: 2, 2
- Secondary transporters: 2, 0
- Riboflavin metabolism: 2, 1
- Fatty Acid Metabolism: 2, 1
- Glucan Metabolism: 2, 2
- Glycine, serine, alanine, and threonine metabolism: 2, 2
- Sugar Metabolism: 2, 2
- NAD Metabolism: 2, 2
- Biomass and maintenance functions: 2, 3
- Gluconeogenesis: 2, 2
- Respiration: 2, 1
- Pentose and glucuronate interconversions: 2, 2
- Fructose and mannose metabolism: 2, 3
- Cofactor Metabolism: 2, 2
- Xylan Metabolism: 2, 2
- Benzoate degradation: 1, 1
- Urea cycle and metabolism of amino groups: 1, 1
- Aminosugars metabolism: 1, 1
- Propanoate metabolism: 1, 1
- Pyruvate Met: 1, 1
- Nucleotides and nucleic acids: 1, 0
- IMP Biosynthesis: 1, 3
- Ubiquinone Biosynthesis: 1, 1
- beta-Alanine metabolism: 1, 0
- Folate biosynthesis: 1, 1
- UTP/CTP de novo Synthesis: 1, 1
- One carbon pool by folate: 1, 2
- Glyoxylate and dicarboxylate metabolism: 1, 1
- Glyoxylate Metabolism: 1, 1
- Glutathione metabolism: 1, 2
- Central Metabolism: 1, 3
- Fatty acid elongation: 1, 2
- Channel-type facilitator: 1, 3
- Respiratory chain: 1, 0
- Laminarine Metabolism: 1, 2
- Inositol phosphate metabolism: 1, 0
- 1 2 Propanediol Catabolism: 1, 1
- Inositol Metabolism: 1, 1
- Nicotinate and nicotinamide metabolism: 1, 1
- Other: 1, 0
- Photorespiration/Glyoxylate Degredation: 1, 0
- CoA Biosynthesis: 1, 1
- Vitamin B6 metabolism: 1, 2
- Pyridoxine Metabolism: 1, 1
- Raffinose Metabolism: 1, 3
- Alternate Carbon source: 1, 1
- Oxidoreduction of electron transfer metabolites: 1, 1
- SUCC transport: 1, 1
- Lipopolysaccharide biosynthesis: 1, 1
- Cofactor and Prosthetic Group Metabolism: 1, 4
- Thiamine metabolism: 1, 0
- Tryptophan metabolism: 1, 1
- Aminosugar metabolism: 1, 1
- UREA CYCLE: 1, 3

Biomass reaction Biomass reaction: 0.000215957 10-Formyltetrahydrofolate + 0.497466 L-Alanine + 0.000215957 S-Adenosyl-L-methionine + 0.286451 L-Arginine + 0.233442 L-Asparagine + 0.233442 L-Aspartate + 52.4155 ATP + 0.00504062 Calcium + 0.00504062 Chloride + 0.000557809 Coenzyme A + 9.68419e-05 Co2+ + 0.129292 CTP + 0.000686609 Cu2+ + 0.0886878 L-Cysteine + 0.0253397 DATP + 0.0261638 DCTP + 0.0261638 DGTP + 0.0253397 DTTP + 0.000215957 Flavin adenine dinucleotide oxidized + 0.00650293 Fe2+ + 0.00756142 Fe3+ + 0.254849 L-Glutamine + 0.254849 L-Glutamate + 0.59329 Glycine + 0.208303 GTP + 47.0666 H2O + 0.0917461 L-Histidine + 0.281354 L-Isoleucine + 0.189029 Potassium + 0.436303 L-Leucine + 0.332324 L-Lysine + 0.148832 L-Methionine + 0.00840103 Magnesium + 0.000215957 5,10-Methylenetetrahydrofolate + 0.000669178 Mn2+ + 9.68419e-05 Menaquinol 8 + 0.00177318 Nicotinamide adenine dinucleotide + 0.000432883 Nicotinamide adenine dinucleotide phosphate + 0.179414 L-Phenylalanine + 0.214074 L-Proline + 0.000215957 Pyridoxal 5'-phosphate + 0.000215957 Riboflavin + 0.208977 L-Serine + 0.004201 Sulfate + 0.000215957 5,6,7,8-Tetrahydrofolate + 0.000215957 Thiamine diphosphate + 0.245675 L-Threonine + 0.0550478 L-Tryptophan + 0.133541 L-Tyrosine + 0.0968419 Undecaprenyl-diphospho-N-acetylmuramoyl-(N-acetylglucosamine)-L-ala-D-glu-meso-2,6-diaminopimeloyl-D-ala-D-ala + 0.139553 UTP + 0.409798 L-Valine + 0.000330231 Zinc => 52.2462 ADP + 52.2462 H+ + 52.242 Phosphate + 0.749462 Diphosphate